Organism: Thermoleophilum album. Proteins placed by automatic annotation (unreviewed entries).

Sub-pathway: (S)-tetrahydrodipicolinate from L-aspartate
Step 1 of 4: aspartate kinase (EC 2.7.2.4). Genes: SAMN02745716_0411 (A0A1H6FK06)
  L-aspartate + ATP = 4-phospho-L-aspartate + ADP [RHEA:23776]
Step 2 of 4: aspartate-semialdehyde dehydrogenase (EC 1.2.1.11). Genes: asd (SAMN02745716_0410, A0A1H6FI79)
  L-aspartate 4-semialdehyde + phosphate + NADP(+) = 4-phospho-L-aspartate + NADPH + H(+) [RHEA:24284]
Step 3 of 4: 4-hydroxy-tetrahydrodipicolinate synthase (EC 4.3.3.7). Genes: dapA (SAMN02745716_1619, A0A1H6FU82)
  L-aspartate 4-semialdehyde + pyruvate = (2S,4S)-4-hydroxy-2,3,4,5-tetrahydrodipicolinate + H2O + H(+) [RHEA:34171]
Step 4 of 4: 4-hydroxy-tetrahydrodipicolinate reductase (EC 1.17.1.8). Genes: dapB (SAMN02745716_1617, A0A1H6FX52)
  (S)-2,3,4,5-tetrahydrodipicolinate + NADP(+) + H2O = (2S,4S)-4-hydroxy-2,3,4,5-tetrahydrodipicolinate + NADPH + H(+) [RHEA:35331]
  (S)-2,3,4,5-tetrahydrodipicolinate + NAD(+) + H2O = (2S,4S)-4-hydroxy-2,3,4,5-tetrahydrodipicolinate + NADH + H(+) [RHEA:35323]

Sub-pathway: DL-2,6-diaminopimelate from LL-2,6-diaminopimelate
Step 1 of 1: diaminopimelate epimerase (EC 5.1.1.7). Genes: dapF (SAMN02745716_1632, A0A1H6FUF4)
  (2S,6S)-2,6-diaminopimelate = meso-2,6-diaminopimelate [RHEA:15393]

Sub-pathway: L-lysine from DL-2,6-diaminopimelate
Step 1 of 1: diaminopimelate decarboxylase (EC 4.1.1.20). Genes: lysA (SAMN02745716_1126, A0A1H6FNR5)
  meso-2,6-diaminopimelate + H(+) = L-lysine + CO2 [RHEA:15101]

Pathway: L-lysine biosynthesis via DAP pathway (amino-acid biosynthesis) in Thermoleophilum album.
